Cysteine Metabolism in endosymbiont of Ridgeia piscesae
Subsystem of EMBL GEMs endosymbiont of Ridgeia piscesae, a genome-scale metabolic model of endosymbiont of Ridgeia piscesae. It holds 11 reactions and 15 genes.
The model file names no subsystems; reactions are grouped by the subsystem or pathway that their identifiers have in BiGG, VMH, KEGG or MetaCyc, so a group may be only a fragment of its pathway.

reaction | equation | compartment | EC | gene rule | PMID
Alanyl aminopeptidase (cys-gly) | Cys-Gly + H2O → L-Cysteine + Glycine | cytosol | 3.4.13.18 | WP_057954967.1 or WP_057955999.1 or WP_057956055.1 | -
Cysteine Desulfhydrase | L-Cysteine + H2O → Hydrogen sulfide + Ammonium + Pyruvate | cytosol | 4.4.1.8 | WP_057956944.1 | -
Cysteine synthase | O-Acetyl-L-serine + Hydrogen sulfide → Acetate + L-Cysteine + H+ | cytosol | 2.5.1.65 | WP_057955800.1 | -
Cysteine desulfurase | L-Cysteine → L-Alanine + Sulfur | cytosol | - | WP_057954967.1 | -
Sulfate adenyltransferase | ATP + GTP + H2O + Sulfate → Adenosine 5'-phosphosulfate + GDP + Phosphate + Diphosphate | cytosol | 2.7.7.4 | WP_057956234.1 | -
Adenylyl-sulfate kinase | Adenosine 5'-phosphosulfate + ATP → ADP + H+ + 3'-Phosphoadenylyl sulfate | cytosol | 2.7.1.25 | WP_057955406.1 or WP_057956813.1 | -
Phosphoadenylyl-sulfate reductase (thioredoxin) | 3'-Phosphoadenylyl sulfate + Reduced thioredoxin → 2 H+ + Adenosine 3',5'-bisphosphate + Sulfite + Oxidized thioredoxin | cytosol | 1.8.4.8 | WP_006474896.1 or WP_057955541.1 | -
3',5'-bisphosphate nucleotidase | H2O + Adenosine 3',5'-bisphosphate → AMP + Phosphate | cytosol | 3.1.3.7 | WP_057955471.1 | -
Phosphoadenylyl-sulfate reductase (glutaredoxin) | Glutaredoxin (reduced) + 3'-Phosphoadenylyl sulfate → Glutaredoxin (oxidized) + 2 H+ + Adenosine 3',5'-bisphosphate + Sulfite | cytosol | 1.8.4.8 | WP_005965905.1 or WP_057955998.1 | -
Serine O-acetyltransferase | Acetyl-CoA + L-Serine ⇌ O-Acetyl-L-serine + CoA | cytosol | 2.3.1.30 | WP_057954968.1 | -
O-acetyl-L-serine sulfhydrylase | O-Acetyl-L-serine + Thiosulfate → Acetate + S-Sulfo-L-cysteine | cytosol | 2.5.1.47 | WP_057956718.1 | -